# Lipid metabolism > glycerolipid metabolism > triacylglycerol biosynthesis > acyl-CoA:diacylglycerol acyltransferase activities

Organism: Arabidopsis thaliana
Source: MapMan bin assignment (MapMan store resource 532)

Lipid metabolism > glycerolipid metabolism > triacylglycerol biosynthesis > acyl-CoA:diacylglycerol acyltransferase activities > acyl-CoA:diacylglycerol acyltransferase (DGAT1) (1):
- TAG1 (membrane bound O-acyl transferase (MBOAT) family protein)

Lipid metabolism > glycerolipid metabolism > triacylglycerol biosynthesis > acyl-CoA:diacylglycerol acyltransferase activities > acyl-CoA:diacylglycerol acyltransferase (DGAT2) (1):
DGAT2

Lipid metabolism > glycerolipid metabolism > triacylglycerol biosynthesis > acyl-CoA:diacylglycerol acyltransferase activities > cytosolic acyl-CoA:diacylglycerol acyltransferase (DGAT3) (1):
DGAT3

Identifier: 5.2.3.1
Parent bin: Lipid metabolism > glycerolipid metabolism > triacylglycerol biosynthesis
Child terms with annotated genes: Lipid metabolism > glycerolipid metabolism > triacylglycerol biosynthesis > acyl-CoA:diacylglycerol acyltransferase activities > acyl-CoA:diacylglycerol acyltransferase (DGAT1) (1); Lipid metabolism > glycerolipid metabolism > triacylglycerol biosynthesis > acyl-CoA:diacylglycerol acyltransferase activities > acyl-CoA:diacylglycerol acyltransferase (DGAT2) (1); Lipid metabolism > glycerolipid metabolism > triacylglycerol biosynthesis > acyl-CoA:diacylglycerol acyltransferase activities > cytosolic acyl-CoA:diacylglycerol acyltransferase (DGAT3) (1)
